Fatty acid biosynthesis - Molossus molossus (Pallas's mastiff bat)
KEGG pathway mmf00061
Organism: Molossus molossus (Pallas's mastiff bat) (Eukaryotes > Animals > Mammals > Chiroptera)
Derived from the reference map by orthology, which does not show that the pathway is active here.
Class: Metabolism > Lipid metabolism

## Fatty acid biosynthesis, elongation (module M00083, complete in this genome)
1) Acetyl-[acyl-carrier protein] + Malonyl-[acyl-carrier protein] => Acetoacetyl-[acp]. Acetyl-[acyl-carrier protein] + Malonyl-[acyl-carrier protein] <=> Acetoacetyl-[acp] + CO2 + Acyl-carrier protein (R04355, EC 2.3.1.179, 2.3.1.85). Catalysed by fatty acid synthase, animal type: FASN (118633964); 3-oxoacyl-[acyl-carrier-protein] synthase II: OXSM (118632920).
2) Acetoacetyl-[acp] <=> (3R)-3-Hydroxybutanoyl-[acyl-carrier protein]. (3R)-3-Hydroxybutanoyl-[acyl-carrier protein] + NADP+ <=> Acetoacetyl-[acp] + NADPH + H+ (R04533, EC 2.3.1.85, 1.1.1.-). Catalysed by fatty acid synthase, animal type: FASN; carbonyl reductase 4 / 3-oxoacyl-[acyl-carrier protein] reductase beta subunit: CBR4 (118615444).
3) (3R)-3-Hydroxybutanoyl-[acyl-carrier protein] <=> But-2-enoyl-[acyl-carrier protein]. (3R)-3-Hydroxybutanoyl-[acyl-carrier protein] <=> But-2-enoyl-[acyl-carrier protein] + H2O (R04428, EC 2.3.1.85, 4.2.1.-). Catalysed by fatty acid synthase, animal type: FASN; 3-hydroxyacyl-thioester dehydratase, animal type: HTD2 (118633528).
4) But-2-enoyl-[acyl-carrier protein] <=> Butyryl-[acp]. Butyryl-[acp] + NADP+ <=> But-2-enoyl-[acyl-carrier protein] + NADPH + H+ (R04430, EC 2.3.1.85, 1.3.1.-). Catalysed by fatty acid synthase, animal type: FASN; mitochondrial enoyl-[acyl-carrier protein] reductase / trans-2-enoyl-CoA reductase: MECR (118626512).
5) Butyryl-[acp] + Malonyl-[acyl-carrier protein] => 3-Oxohexanoyl-[acp]. Butyryl-[acp] + Malonyl-[acyl-carrier protein] <=> 3-Oxohexanoyl-[acp] + CO2 + Acyl-carrier protein (R04952, EC 2.3.1.179, 2.3.1.85). Catalysed by fatty acid synthase, animal type: FASN; 3-oxoacyl-[acyl-carrier-protein] synthase II: OXSM.
6) 3-Oxohexanoyl-[acp] <=> (3R)-3-Hydroxyhexanoyl-[acyl-carrier protein]. (3R)-3-Hydroxyhexanoyl-[acyl-carrier protein] + NADP+ <=> 3-Oxohexanoyl-[acp] + NADPH + H+ (R04953, EC 2.3.1.85, 1.1.1.-). Catalysed by fatty acid synthase, animal type: FASN; carbonyl reductase 4 / 3-oxoacyl-[acyl-carrier protein] reductase beta subunit: CBR4.
7) (3R)-3-Hydroxyhexanoyl-[acyl-carrier protein] <=> trans-Hex-2-enoyl-[acp]. (3R)-3-Hydroxyhexanoyl-[acyl-carrier protein] <=> trans-Hex-2-enoyl-[acp] + H2O (R04954, EC 2.3.1.85, 4.2.1.-). Catalysed by fatty acid synthase, animal type: FASN; 3-hydroxyacyl-thioester dehydratase, animal type: HTD2.
8) trans-Hex-2-enoyl-[acp] <=> Hexanoyl-[acp]. Hexanoyl-[acp] + NADP+ <=> trans-Hex-2-enoyl-[acp] + NADPH + H+ (R04956, EC 2.3.1.85, 1.3.1.-). Catalysed by fatty acid synthase, animal type: FASN; mitochondrial enoyl-[acyl-carrier protein] reductase / trans-2-enoyl-CoA reductase: MECR.
9) Hexanoyl-[acp] + Malonyl-[acyl-carrier protein] => 3-Oxooctanoyl-[acp]. Hexanoyl-[acp] + Malonyl-[acyl-carrier protein] <=> 3-Oxooctanoyl-[acp] + CO2 + Acyl-carrier protein (R04957, EC 2.3.1.179, 2.3.1.85). Catalysed by fatty acid synthase, animal type: FASN; 3-oxoacyl-[acyl-carrier-protein] synthase II: OXSM.
10) 3-Oxooctanoyl-[acp] <=> (3R)-3-Hydroxyoctanoyl-[acyl-carrier protein]. (3R)-3-Hydroxyoctanoyl-[acyl-carrier protein] + NADP+ <=> 3-Oxooctanoyl-[acp] + NADPH + H+ (R04536, EC 2.3.1.85, 1.1.1.-). Catalysed by fatty acid synthase, animal type: FASN; carbonyl reductase 4 / 3-oxoacyl-[acyl-carrier protein] reductase beta subunit: CBR4.
11) (3R)-3-Hydroxyoctanoyl-[acyl-carrier protein] <=> trans-Oct-2-enoyl-[acp]. (3R)-3-Hydroxyoctanoyl-[acyl-carrier protein] <=> trans-Oct-2-enoyl-[acp] + H2O (R04537, EC 2.3.1.85, 4.2.1.-). Catalysed by fatty acid synthase, animal type: FASN; 3-hydroxyacyl-thioester dehydratase, animal type: HTD2.
12) trans-Oct-2-enoyl-[acp] <=> Octanoyl-[acp]. Octanoyl-[acp] + NADP+ <=> trans-Oct-2-enoyl-[acp] + NADPH + H+ (R04959, EC 2.3.1.85, 1.3.1.-). Catalysed by fatty acid synthase, animal type: FASN; mitochondrial enoyl-[acyl-carrier protein] reductase / trans-2-enoyl-CoA reductase: MECR.
13) Octanoyl-[acp] + Malonyl-[acyl-carrier protein] => 3-Oxodecanoyl-[acp]. Octanoyl-[acp] + Malonyl-[acyl-carrier protein] <=> 3-Oxodecanoyl-[acp] + CO2 + Acyl-carrier protein (R04960, EC 2.3.1.179, 2.3.1.85). Catalysed by fatty acid synthase, animal type: FASN; 3-oxoacyl-[acyl-carrier-protein] synthase II: OXSM.
14) 3-Oxodecanoyl-[acp] <=> (3R)-3-Hydroxydecanoyl-[acyl-carrier protein]. (3R)-3-Hydroxydecanoyl-[acyl-carrier protein] + NADP+ <=> 3-Oxodecanoyl-[acp] + NADPH (R04534, EC 2.3.1.85, 1.1.1.-). Catalysed by fatty acid synthase, animal type: FASN; carbonyl reductase 4 / 3-oxoacyl-[acyl-carrier protein] reductase beta subunit: CBR4.
15) (3R)-3-Hydroxydecanoyl-[acyl-carrier protein] <=> trans-Dec-2-enoyl-[acp]. (3R)-3-Hydroxydecanoyl-[acyl-carrier protein] <=> trans-Dec-2-enoyl-[acp] + H2O (R04535, EC 2.3.1.85, 4.2.1.-). Catalysed by fatty acid synthase, animal type: FASN; 3-hydroxyacyl-thioester dehydratase, animal type: HTD2.
16) trans-Dec-2-enoyl-[acp] <=> Decanoyl-[acp]. Decanoyl-[acp] + NADP+ <=> trans-Dec-2-enoyl-[acp] + NADPH + H+ (R04962, EC 2.3.1.85, 1.3.1.-). Catalysed by fatty acid synthase, animal type: FASN; mitochondrial enoyl-[acyl-carrier protein] reductase / trans-2-enoyl-CoA reductase: MECR.
17) Decanoyl-[acp] + Malonyl-[acyl-carrier protein] => 3-Oxododecanoyl-[acp]. Decanoyl-[acp] + Malonyl-[acyl-carrier protein] <=> 3-Oxododecanoyl-[acp] + CO2 + Acyl-carrier protein (R04963, EC 2.3.1.179, 2.3.1.85). Catalysed by fatty acid synthase, animal type: FASN; 3-oxoacyl-[acyl-carrier-protein] synthase II: OXSM.
18) 3-Oxododecanoyl-[acp] <=> (3R)-3-Hydroxydodecanoyl-[acyl-carrier protein]. (3R)-3-Hydroxydodecanoyl-[acyl-carrier protein] + NADP+ <=> 3-Oxododecanoyl-[acp] + NADPH + H+ (R04964, EC 2.3.1.85, 1.1.1.-). Catalysed by fatty acid synthase, animal type: FASN; carbonyl reductase 4 / 3-oxoacyl-[acyl-carrier protein] reductase beta subunit: CBR4.
19) (3R)-3-Hydroxydodecanoyl-[acyl-carrier protein] <=> trans-Dodec-2-enoyl-[acp]. (3R)-3-Hydroxydodecanoyl-[acyl-carrier protein] <=> trans-Dodec-2-enoyl-[acp] + H2O (R04965, EC 2.3.1.85, 4.2.1.-). Catalysed by fatty acid synthase, animal type: FASN; 3-hydroxyacyl-thioester dehydratase, animal type: HTD2.
20) trans-Dodec-2-enoyl-[acp] <=> Dodecanoyl-[acyl-carrier protein]. Dodecanoyl-[acyl-carrier protein] + NADP+ <=> trans-Dodec-2-enoyl-[acp] + NADPH + H+ (R04725, EC 2.3.1.85, 1.3.1.-). Catalysed by fatty acid synthase, animal type: FASN; mitochondrial enoyl-[acyl-carrier protein] reductase / trans-2-enoyl-CoA reductase: MECR.
21) Dodecanoyl-[acyl-carrier protein] + Malonyl-[acyl-carrier protein] => 3-Oxotetradecanoyl-[acp]. Dodecanoyl-[acyl-carrier protein] + Malonyl-[acyl-carrier protein] <=> 3-Oxotetradecanoyl-[acp] + CO2 + Acyl-carrier protein (R04726, EC 2.3.1.179, 2.3.1.85). Catalysed by fatty acid synthase, animal type: FASN; 3-oxoacyl-[acyl-carrier-protein] synthase II: OXSM.
22) 3-Oxotetradecanoyl-[acp] <=> (3R)-3-Hydroxytetradecanoyl-[acyl-carrier protein]. (3R)-3-Hydroxytetradecanoyl-[acyl-carrier protein] + NADP+ <=> 3-Oxotetradecanoyl-[acp] + NADPH + H+ (R04566, EC 2.3.1.85, 1.1.1.-). Catalysed by fatty acid synthase, animal type: FASN; carbonyl reductase 4 / 3-oxoacyl-[acyl-carrier protein] reductase beta subunit: CBR4.
23) (3R)-3-Hydroxytetradecanoyl-[acyl-carrier protein] <=> trans-Tetradec-2-enoyl-[acp]. (3R)-3-Hydroxytetradecanoyl-[acyl-carrier protein] <=> trans-Tetradec-2-enoyl-[acp] + H2O (R04568, EC 2.3.1.85, 4.2.1.-). Catalysed by fatty acid synthase, animal type: FASN; 3-hydroxyacyl-thioester dehydratase, animal type: HTD2.
24) trans-Tetradec-2-enoyl-[acp] <=> Tetradecanoyl-[acp]. Tetradecanoyl-[acp] + NADP+ <=> trans-Tetradec-2-enoyl-[acp] + NADPH + H+ (R04967, EC 2.3.1.85, 1.3.1.-). Catalysed by fatty acid synthase, animal type: FASN; mitochondrial enoyl-[acyl-carrier protein] reductase / trans-2-enoyl-CoA reductase: MECR.
25) Tetradecanoyl-[acp] + Malonyl-[acyl-carrier protein] => 3-Oxohexadecanoyl-[acp]. Tetradecanoyl-[acp] + Malonyl-[acyl-carrier protein] <=> 3-Oxohexadecanoyl-[acp] + CO2 + Acyl-carrier protein (R04968, EC 2.3.1.179, 2.3.1.85). Catalysed by fatty acid synthase, animal type: FASN; 3-oxoacyl-[acyl-carrier-protein] synthase II: OXSM.
26) 3-Oxohexadecanoyl-[acp] <=> (3R)-3-Hydroxypalmitoyl-[acyl-carrier protein]. (3R)-3-Hydroxypalmitoyl-[acyl-carrier protein] + NADP+ <=> 3-Oxohexadecanoyl-[acp] + NADPH + H+ (R04543, EC 2.3.1.85, 1.1.1.-). Catalysed by fatty acid synthase, animal type: FASN; carbonyl reductase 4 / 3-oxoacyl-[acyl-carrier protein] reductase beta subunit: CBR4.
27) (3R)-3-Hydroxypalmitoyl-[acyl-carrier protein] <=> trans-Hexadec-2-enoyl-[acp]. (3R)-3-Hydroxypalmitoyl-[acyl-carrier protein] <=> trans-Hexadec-2-enoyl-[acp] + H2O (R04544, EC 2.3.1.85, 4.2.1.-). Catalysed by fatty acid synthase, animal type: FASN; 3-hydroxyacyl-thioester dehydratase, animal type: HTD2.
28) trans-Hexadec-2-enoyl-[acp] <=> Hexadecanoyl-[acp]. Hexadecanoyl-[acp] + NADP+ <=> trans-Hexadec-2-enoyl-[acp] + NADPH + H+ (R04970, EC 2.3.1.85, 1.3.1.-). Catalysed by fatty acid synthase, animal type: FASN; mitochondrial enoyl-[acyl-carrier protein] reductase / trans-2-enoyl-CoA reductase: MECR.

## Fatty acid biosynthesis, initiation (module M00082, complete in this genome)
1) Acetyl-CoA <=> Malonyl-CoA. ATP + Acetyl-CoA + HCO3- <=> ADP + Orthophosphate + Malonyl-CoA (R00742, EC 6.4.1.2). Catalysed by acetyl-CoA carboxylase / biotin carboxylase 2: ACACB (118639830); acetyl-CoA carboxylase / biotin carboxylase 1: ACACA (118633804).
2) Malonyl-CoA => Malonyl-[acyl-carrier protein]. Malonyl-CoA + Acyl-carrier protein <=> CoA + Malonyl-[acyl-carrier protein] (R01626, EC 2.3.1.39, 2.3.1.85). Catalysed by [acyl-carrier-protein] S-malonyltransferase: MCAT (118624114); fatty acid synthase, animal type: FASN.
3) From the substrate of step 1: Acetyl-CoA => Acetyl-[acyl-carrier protein]. Acetyl-CoA + Acyl-carrier protein <=> CoA + Acetyl-[acyl-carrier protein] (R01624, EC 2.3.1.85). Catalysed by fatty acid synthase, animal type: FASN.
4) Acetyl-[acyl-carrier protein] + Malonyl-[acyl-carrier protein] => Acetoacetyl-[acp]. Reaction R04355 (FASN, OXSM), as in step 1 of module M00083.

## Further reactions
  Hexadecanoic acid => Palmitoyl-CoA. ATP + Hexadecanoic acid + CoA <=> AMP + Palmitoyl-CoA + Diphosphate (R01280, EC 6.2.1.3). Catalysed by long-chain-fatty-acid---CoA ligase: ACSL4 (118636682), ACSL1 (118622225), ACSL6 (118615681), ACSL5 (118631992), ACSL3 (118625436); long-chain-fatty-acid---CoA ligase: ACSBG1 (118640855), ACSBG2 (118616060).
  Acyl-[acyl-carrier protein] + Malonyl-[acyl-carrier protein] => 3-Oxoacyl-[acyl-carrier protein]. Acyl-[acyl-carrier protein] + Malonyl-[acyl-carrier protein] <=> 3-Oxoacyl-[acyl-carrier protein] + CO2 + Acyl-carrier protein (R02768, EC 2.3.1.179). Catalysed by 3-oxoacyl-[acyl-carrier-protein] synthase II: OXSM.
  3-Oxoacyl-[acyl-carrier protein] <=> (3R)-3-Hydroxyacyl-[acyl-carrier protein]. (3R)-3-Hydroxyacyl-[acyl-carrier protein] + NADP+ <=> 3-Oxoacyl-[acyl-carrier protein] + NADPH + H+ (R02767, EC 1.1.1.-). Catalysed by carbonyl reductase 4 / 3-oxoacyl-[acyl-carrier protein] reductase beta subunit: CBR4.
  (3R)-3-Hydroxyacyl-[acyl-carrier protein] <=> trans-2,3-Dehydroacyl-[acyl-carrier protein]. (3R)-3-Hydroxyacyl-[acyl-carrier protein] <=> trans-2,3-Dehydroacyl-[acyl-carrier protein] + H2O (R10208, EC 4.2.1.-). Catalysed by 3-hydroxyacyl-thioester dehydratase, animal type: HTD2.
  trans-2,3-Dehydroacyl-[acyl-carrier protein] <=> Acyl-[acyl-carrier protein]. Acyl-[acyl-carrier protein] + NADP+ <=> trans-2,3-Dehydroacyl-[acyl-carrier protein] + NADPH + H+ (R01404, EC 1.3.1.-). Catalysed by fatty acid synthase, animal type: FASN; mitochondrial enoyl-[acyl-carrier protein] reductase / trans-2-enoyl-CoA reductase: MECR.
  Hexadecanoyl-[acp] + Malonyl-[acyl-carrier protein] => 3-Oxostearoyl-[acp]. Hexadecanoyl-[acp] + Malonyl-[acyl-carrier protein] <=> 3-Oxostearoyl-[acp] + Acyl-carrier protein + CO2 (R07762, EC 2.3.1.179). Catalysed by 3-oxoacyl-[acyl-carrier-protein] synthase II: OXSM.
  Octanoyl-[acp] => Octanoic acid. Octanoyl-[acp] + H2O <=> Acyl-carrier protein + Octanoic acid (R08157, EC 3.1.2.21). Catalysed by medium-chain acyl-[acyl-carrier-protein] hydrolase: OLAH (118643242).
  Decanoyl-[acp] => Decanoic acid. Decanoyl-[acp] + H2O <=> Acyl-carrier protein + Decanoic acid (R08158, EC 3.1.2.21). Catalysed by medium-chain acyl-[acyl-carrier-protein] hydrolase: OLAH.
  Dodecanoyl-[acyl-carrier protein] => Dodecanoic acid. Dodecanoyl-[acyl-carrier protein] + H2O <=> Acyl-carrier protein + Dodecanoic acid (R04014, EC 3.1.2.21). Catalysed by medium-chain acyl-[acyl-carrier-protein] hydrolase: OLAH.
  Tetradecanoyl-[acp] => Tetradecanoic acid. Tetradecanoyl-[acp] + H2O <=> Acyl-carrier protein + Tetradecanoic acid (R08159, EC 3.1.2.14). Catalysed by fatty acid synthase, animal type: FASN.
  Hexadecanoyl-[acp] => Hexadecanoic acid. Hexadecanoyl-[acp] + H2O <=> Acyl-carrier protein + Hexadecanoic acid (R01706, EC 2.3.1.85). Catalysed by fatty acid synthase, animal type: FASN.
  Malonyl-CoA + Acetyl-CoA => Long-chain fatty acid. Acetyl-CoA + n Malonyl-CoA + 2n NADPH + 2n H+ <=> Long-chain fatty acid + n CO2 + 2n NADP+ + (n+1) CoA + n H2O (R05188, EC 2.3.1.85). Catalysed by fatty acid synthase, animal type: FASN.
  Long-chain fatty acid => Long-chain acyl-CoA. ATP + Long-chain fatty acid + CoA <=> AMP + Diphosphate + Long-chain acyl-CoA (R00390, EC 6.2.1.3). Catalysed by long-chain-fatty-acid---CoA ligase: ACSL4, ACSL1, ACSL6, ACSL5, ACSL3; long-chain-fatty-acid---CoA ligase: ACSBG1, ACSBG2.
  Malonate => Malonyl-CoA. ATP + Malonate + CoA <=> AMP + Diphosphate + Malonyl-CoA (R12300, EC 6.2.1.76, 6.2.1.-). Catalysed by malonyl-CoA/methylmalonyl-CoA synthetase: ACSF3 (118639433).
  Long-chain acyl-[acyl-carrier protein] => Long-chain fatty acid. Long-chain acyl-[acyl-carrier protein] + H2O <=> Acyl-carrier protein + Long-chain fatty acid (R12329, EC 3.1.2.21). Catalysed by medium-chain acyl-[acyl-carrier-protein] hydrolase: OLAH.

## Other genes on the map
  NDUFAB1 (118641728): acyl carrier protein, mitochondrial [K03955]
  HSD17B8 (118621536): estradiol 17-beta-dehydrogenase 8 [K13370; EC 1.1.1.62, 1.1.1.239]

## Modules complete in this genome
  beta-Oxidation, acyl-CoA synthesis (M00086)
  Fatty acid biosynthesis, initiation (M00082)
  Fatty acid biosynthesis, elongation (M00083)
  Fatty acid biosynthesis in mitochondria, animals (M00873)
